Degradation of flavonoids - Flagellimonas aurea
KEGG pathway faw00946
Organism: Flagellimonas aurea (Prokaryotes > Bacteria > Bacteroidota > Flagellimonas)
Projected from a reference pathway through KEGG orthologs, so not all of it need apply to this organism.
Only part of this genome's gene assignments is listed here.
Class: Metabolism > Biosynthesis of other secondary metabolites

[Reactions]
Daidzin => Daidzein. Daidzin + H2O <=> Daidzein + beta-D-Glucose (R13051, EC 3.2.1.21). Catalysed by beta-glucosidase: ABWH94_14560.
Genistin => Genistein. Genistin + H2O <=> Genistein + beta-D-Glucose (R13052, EC 3.2.1.21). Catalysed by beta-glucosidase: ABWH94_14560.
Isoquercitrin => Quercetin. Isoquercitrin + H2O <=> Quercetin + beta-D-Glucose (R13065, EC 3.2.1.21). Catalysed by beta-glucosidase: ABWH94_14560.
Naringenin 7-O-beta-D-glucoside => Naringenin. Naringenin 7-O-beta-D-glucoside + H2O <=> Naringenin + beta-D-Glucose (R13081, EC 3.2.1.21). Catalysed by beta-glucosidase: ABWH94_14560.
